CDP-diacylglycerol biosynthesis in Cereibacter azotoformans

Class: Phospholipid metabolism. Proteins placed by automatic annotation (unreviewed entries).

Sub-pathway: CDP-diacylglycerol from sn-glycerol 3-phosphate
Step 3 of 3: phosphatidate cytidylyltransferase (EC 2.7.7.41). Genes: C8J28_103229 (A0A2T5KCK1)
  a 1,2-diacyl-sn-glycero-3-phosphate + CTP + H(+) = a CDP-1,2-diacyl-sn-glycerol + diphosphate [RHEA:16229]
